FMN biosynthesis in Spirosoma sordidisoli

Class: Cofactor biosynthesis. Proteins placed by automatic annotation (unreviewed entries).

Sub-pathway: FMN from riboflavin (ATP route)
Step 1 of 1: riboflavin kinase (EC 2.7.1.26); FAD synthase (EC 2.7.7.2). Genes: EQG79_02850 (A0A4Q2UTK3)
  riboflavin + ATP = FMN + ADP + H(+) [RHEA:14357]
  FMN + ATP + H(+) = FAD + diphosphate [RHEA:17237]
